A KEGG organism pathway
Organism: Argopecten irradians (bay scallop) (Eukaryotes > Animals > other Protostomes > Mollusks)
Derived from the reference map by orthology, which does not show that the pathway is active here.

## Reactions
  Phenylpyruvate <=> L-Phenylalanine. L-Phenylalanine + 2-Oxoglutarate <=> Phenylpyruvate + L-Glutamate (R00694, EC 2.6.1.1, 2.6.1.5). Catalysed by tyrosine aminotransferase: 138315192; aspartate aminotransferase, cytoplasmic: 138334333; aspartate aminotransferase, mitochondrial: 138316190.
  Phenylpyruvate => 2-Hydroxyphenylacetate. Phenylpyruvate + Oxygen <=> 2-Hydroxyphenylacetate + CO2 (R01372, EC 1.13.11.27). Catalysed by 4-hydroxyphenylpyruvate dioxygenase: 138331270.
  Phenylpyruvate <=> 2-Hydroxy-3-phenylpropenoate (R01378, EC 5.3.2.1). Catalysed by phenylpyruvate tautomerase: 138331659, 138331660, 138332049.
  2-Phenylacetamide => Phenylacetic acid. 2-Phenylacetamide + H2O <=> Phenylacetic acid + Ammonia (R02540, EC 3.5.1.4). Catalysed by amidase: 138335884, 138335885.
  L-Phenylalanine => Phenethylamine. L-Phenylalanine <=> Phenethylamine + CO2 (R00699, EC 4.1.1.28). Catalysed by aromatic-L-amino-acid/L-tryptophan decarboxylase: 138320848, 138330324.
  Phenethylamine <=> Phenylacetaldehyde. Phenethylamine + Oxygen + H2O <=> Phenylacetaldehyde + Ammonia + Hydrogen peroxide (R02613, EC 1.4.3.21, 1.4.3.4). Catalysed by monoamine oxidase: 138306153, 138306305, 138306828, 138306933, 138307669, 138317918, 138322911, 138323038; primary-amine oxidase: 138324362.
  L-Phenylalanine => L-Tyrosine. Tetrahydrobiopterin + L-Phenylalanine + Oxygen <=> Dihydrobiopterin + L-Tyrosine + H2O (R01795, EC 1.14.16.1). Catalysed by phenylalanine-4-hydroxylase: 138321298, 138323276.

Name of this pathway: Phenylalanine metabolism - Argopecten irradians (bay scallop)
KEGG pathway airr00360
Class: Metabolism > Amino acid metabolism
